A KEGG organism pathway
Organism: Cryptomeria japonica (Japanese cedar) (Eukaryotes > Plants > other Seed plants > Cypress family)
The steps and any description are KEGG's general ones. This genome's genes are matched to them by orthology.

Reaction sequence 1
(1) D-Fructose 6-phosphate => D-Glucosamine 6-phosphate. L-Glutamine + D-Fructose 6-phosphate <=> L-Glutamate + D-Glucosamine 6-phosphate (R00768, EC 2.6.1.16). Catalysed by glutamine---fructose-6-phosphate transaminase (isomerizing): 131070139.
(2) D-Glucosamine 6-phosphate => N-Acetyl-D-glucosamine 6-phosphate. Acetyl-CoA + D-Glucosamine 6-phosphate <=> CoA + N-Acetyl-D-glucosamine 6-phosphate (R02058, EC 2.3.1.4). Catalysed by glucosamine-phosphate N-acetyltransferase: 131040324.
(3) N-Acetyl-D-glucosamine 6-phosphate <=> N-Acetyl-alpha-D-glucosamine 1-phosphate (R08193, EC 5.4.2.3). Catalysed by phosphoacetylglucosamine mutase: 131067023.
(4) N-Acetyl-alpha-D-glucosamine 1-phosphate => UDP-N-acetyl-alpha-D-glucosamine. UTP + N-Acetyl-alpha-D-glucosamine 1-phosphate <=> Diphosphate + UDP-N-acetyl-alpha-D-glucosamine (R00416, EC 2.7.7.23). Catalysed by UDP-N-acetylglucosamine/UDP-N-acetylgalactosamine diphosphorylase: 131063567.

Reaction sequence 2 (genes listed for only part of it)
(1) alpha-D-Glucose => alpha-D-Glucose 6-phosphate. ATP + alpha-D-Glucose <=> ADP + alpha-D-Glucose 6-phosphate (R01786, EC 2.7.1.1). Catalysed by hexokinase: 131062792.
(2) alpha-D-Glucose 6-phosphate <=> D-Glucose 1-phosphate. Reaction R00959. No gene is listed for this step.
(3) D-Glucose 1-phosphate <=> UDP-glucose. UTP + D-Glucose 1-phosphate <=> Diphosphate + UDP-glucose (R00289, EC 2.7.7.64, 2.7.7.9). Catalysed by UTP--glucose-1-phosphate uridylyltransferase: 131046367; UDP-sugar pyrophosphorylase: 131065414.

Reaction sequence 3 (genes listed for only part of it)
(1) UDP-glucose => UDP-glucuronate. UDP-glucose + H2O + 2 NAD+ <=> UDP-glucuronate + 2 NADH + 2 H+ (R00286, EC 1.1.1.22). Catalysed by UDPglucose 6-dehydrogenase: 131062882.
(2) UDP-glucuronate => UDP-D-xylose. UDP-glucuronate <=> UDP-D-xylose + CO2 (R01384, EC 4.1.1.35). Catalysed by UDP-glucuronate decarboxylase: 131046431.
(3) UDP-D-xylose <=> UDP-L-arabinose. Reaction R01473. No gene is listed for this step.

Reaction sequence 4
(1) myo-Inositol => D-Glucuronate. myo-Inositol + Oxygen <=> D-Glucuronate + H2O (R01184, EC 1.13.99.1). Catalysed by inositol oxygenase: 131048037, 131077423, 131077434, 131871944.
(2) D-Glucuronate => D-Glucuronate 1-phosphate. ATP + D-Glucuronate <=> ADP + D-Glucuronate 1-phosphate (R01476, EC 2.7.1.43). Catalysed by glucuronokinase: 131039832.
(3) D-Glucuronate 1-phosphate <=> UDP-glucuronate. UTP + D-Glucuronate 1-phosphate <=> Diphosphate + UDP-glucuronate (R01381, EC 2.7.7.64). Catalysed by UDP-sugar pyrophosphorylase: 131065414.

Reaction sequence 5 (genes listed for only part of it)
(1) D-Mannose => D-Mannose 6-phosphate. ATP + D-Mannose <=> ADP + D-Mannose 6-phosphate (R01326, EC 2.7.1.1). Catalysed by hexokinase: 131062792.
(2) D-Mannose 6-phosphate <=> D-Mannose 1-phosphate (R01818, EC 5.4.2.8). Catalysed by phosphomannomutase: 131030479, 131052125, 131875099.
(3) D-Mannose 1-phosphate <=> GDP-mannose. Reaction R00885. No gene is listed for this step.

Reaction sequence 6
(1) L-Fucose => L-Fucose 1-phosphate. ATP + L-Fucose <=> ADP + L-Fucose 1-phosphate (R03161, EC 2.7.1.52). Catalysed by fucokinase / fucose-1-phosphate guanylyltransferase: 131030313.
(2) L-Fucose 1-phosphate <=> GDP-L-fucose. GTP + L-Fucose 1-phosphate <=> Diphosphate + GDP-L-fucose (R01951, EC 2.7.7.30). Catalysed by fucokinase / fucose-1-phosphate guanylyltransferase: 131030313.

Further reactions
- N-Acetyl-alpha-D-galactosamine 1-phosphate <=> UDP-N-acetyl-D-galactosamine. UTP + N-Acetyl-alpha-D-galactosamine 1-phosphate <=> Diphosphate + UDP-N-acetyl-D-galactosamine (R10183, EC 2.7.7.83). Catalysed by UDP-N-acetylglucosamine/UDP-N-acetylgalactosamine diphosphorylase: 131063567.
- D-Fructose 6-phosphate <=> D-Mannose 6-phosphate. D-Mannose 6-phosphate <=> D-Fructose 6-phosphate (R00772, EC 5.3.1.8). Catalysed by mannose-6-phosphate isomerase: 131042087, 131065567.
- beta-L-Arabinose 1-phosphate <=> UDP-L-arabinose. UTP + beta-L-Arabinose 1-phosphate <=> Diphosphate + UDP-L-arabinose (R03077, EC 2.7.7.64). Catalysed by UDP-sugar pyrophosphorylase: 131065414.
- UDP-glucose <=> UDP-alpha-D-galactose (R00291, EC 5.1.3.2). Catalysed by UDP-glucose 4-epimerase: 131078546.
- Chitin => N-Acetyl-D-glucosamine. Chitin + H2O <=> N-Acetyl-D-glucosamine + Chitin (R01206, EC 3.2.1.14). Catalysed by chitinase: 131029227, 131029231, 131038826, 131047691, 131070072, 131070083, 131070511, 131070614, 131077223, 131857388; basic endochitinase B: 131070116.
- D-Glucosamine => D-Glucosamine 6-phosphate. ATP + D-Glucosamine <=> ADP + D-Glucosamine 6-phosphate (R01961, EC 2.7.1.1). Catalysed by hexokinase: 131062792.
- Chitin => Chitobiose. Chitin + H2O <=> Chitobiose + Chitin (R02334, EC 3.2.1.14). Catalysed by chitinase: 131029227, 131029231, 131038826, 131047691, 131070072, 131070083, 131070511, 131070614, 131077223, 131857388; basic endochitinase B: 131070116.
- Chitobiose => N-Acetyl-D-glucosamine. Chitobiose + H2O <=> 2 N-Acetyl-D-glucosamine (R00022, EC 3.2.1.52). Catalysed by hexosaminidase: 131053523, 131065635.
- alpha-D-Glucose 6-phosphate <=> beta-D-Fructose 6-phosphate (R02740, EC 5.3.1.9). Catalysed by glucose-6-phosphate isomerase: 131054810.
- alpha-D-Glucose 6-phosphate <=> D-Fructose 6-phosphate (R13199, EC 5.3.1.9). Catalysed by glucose-6-phosphate isomerase: 131054810.
- D-Glucose 1-phosphate <=> ADP-glucose. ATP + D-Glucose 1-phosphate <=> Diphosphate + ADP-glucose (R00948, EC 2.7.7.27). Catalysed by glucose-1-phosphate adenylyltransferase: 131037477.
- UDP-glucose => UDP-6-sulfoquinovose. UDP-glucose + Sulfite <=> UDP-6-sulfoquinovose + H2O (R05775, EC 3.13.1.1). Catalysed by UDP-sulfoquinovose synthase: 131039204.
- UDP-L-arabinose <=> UDP-L-arabinofuranose (R09009, EC 5.4.99.30). Catalysed by reversibly glycosylated polypeptide / UDP-arabinopyranose mutase: 131032834, 131066728.
- alpha-D-Galactose 1-phosphate <=> UDP-alpha-D-galactose. UTP + alpha-D-Galactose 1-phosphate <=> Diphosphate + UDP-alpha-D-galactose (R00502, EC 2.7.7.64). Catalysed by UDP-sugar pyrophosphorylase: 131065414.
- 1-Phospho-alpha-D-galacturonate => D-Galacturonate. ATP + D-Galacturonate <=> ADP + 1-Phospho-alpha-D-galacturonate (R01980, EC 2.7.1.44). Catalysed by galacturonokinase: 131048684.
- UDP-D-galacturonate => Pectin. n UDP-D-galacturonate <=> n UDP + Pectin (R05191, EC 2.4.1.43). Catalysed by alpha-1,4-galacturonosyltransferase: 131039858, 131070327, 131074676.
- D-Fructose => D-Fructose 6-phosphate. ATP + D-Fructose <=> ADP + D-Fructose 6-phosphate (R00760, EC 2.7.1.1, 2.7.1.4). Catalysed by hexokinase: 131062792; fructokinase: 131032295, 131048794.
- alpha-D-Xylose 1-phosphate <=> UDP-D-xylose. UTP + alpha-D-Xylose 1-phosphate <=> Diphosphate + UDP-D-xylose (R01471, EC 2.7.7.64). Catalysed by UDP-sugar pyrophosphorylase: 131065414.
- N-Acetyl-D-galactosamine => N-Acetyl-alpha-D-galactosamine 1-phosphate. N-Acetyl-D-galactosamine + ATP <=> N-Acetyl-alpha-D-galactosamine 1-phosphate + ADP (R08967, EC 2.7.1.157). Catalysed by N-acetylgalactosamine kinase: 131050997.

This pathway is Amino sugar and nucleotide sugar metabolism - Cryptomeria japonica (Japanese cedar).
KEGG pathway cjf00520
Class: Metabolism > Glycan biosynthesis and metabolism

Modules complete in this genome
- UDP-Glc biosynthesis, Glc => UDP-Glc (M00549)
- UDP-GlcNAc biosynthesis, eukaryotes, Fru-6P => UDP-GlcNAc (M00892)
- UDP-L-Ara biosynthesis, L-Ala => UDP-L-Ala (M00998)
- UDP-Xyl/L-Ara biosynthesis, UDP-Glc => UDP-Xyl => UDP-L-Ala (M00997)
- UDP-GlcA/GalA biosynthesis, UDP-Glc => UDP-GlcA => UDP-GalA (M00999)
- UDP-GlcA biosynthesis, myo-inositol => GlcA => UDP-GlcA (M00994)
- UDP-GlcNAc biosynthesis, GlcNAc => UDP-GlcNAc (M01003)
- GDP-Man biosynthesis, Man => GDP-Man (M01015)
- GDP-L-Fuc biosynthesis, L-Fuc => GDP-L-Fuc (M01001)
- GDP-Man biosynthesis, Fru-6P => GDP-Man (M01000)
